Organism: Thermococcus celer Vu 13 = JCM 8558. Proteins placed by automatic annotation (unreviewed entries).

Other members. Genes: A3L02_01055 (A0A218P007)

Pathway: L-methionine biosynthesis via de novo pathway (amino-acid biosynthesis) in Thermococcus celer Vu 13 = JCM 8558.
